Organism: Beta vulgaris subsp. vulgaris
Source: MapMan bin assignment (MapMan store resource 534)

(MT) plus-end-tracking (7):
bv1_015560_ncfe bv5_100030_edgc bv5_126730_qgso bv6_127450_xmmx bv6_136340_zjog bv_007540_geci bv_037650_aheo

Factor (4):
bv3_056600_ghrm bv4_083950_ezzm bv5_108930_rtsq bv2_030310_xfcj

Regulatory E3 ubiquitin ligase (1):
bv2_033590_mnsp

Regulatory protein (SPR2) of growth pause state (1):
bv4_091550_cdwn

Cortical (7):
bv7_169580_cszx, bv1_020440_pqpd, bv8_195690_yyua, bv3_057790_gimr, bv8_181840_oidf, bv4_078350_wwpx, bv6_148900_wndm

MapMan bin: Cytoskeleton organisation > microtubular network > microtubule dynamics
Identifier: 20.1.5
Parent bin: Cytoskeleton organisation > microtubular network
Child terms with annotated genes: Cytoskeleton organisation > microtubular network > microtubule dynamics > microtubule (MT) plus-end-tracking (7); Cytoskeleton organisation > microtubular network > microtubule dynamics > microtubule-stabilizing factor (WDL) (4); Cytoskeleton organisation > microtubular network > microtubule dynamics > regulatory E3 ubiquitin ligase (MREL/JUL) (1); Cytoskeleton organisation > microtubular network > microtubule dynamics > regulatory protein (SPR2) of microtubule growth pause state (1); Cytoskeleton organisation > microtubular network > microtubule dynamics > cortical microtubule organisation (7)
